Organism: Compostibacillus humi. Proteins placed by automatic annotation (unreviewed entries).

Member: tRNA-guanosine(34) preQ1 transglycosylase (EC 2.4.2.29). Genes: tgt (GCM10010978_01630, A0A8J2ZPU7)
  7-aminomethyl-7-carbaguanine + guanosine(34) in tRNA = 7-aminomethyl-7-carbaguanosine(34) in tRNA + guanine [RHEA:24104]
Member: S-adenosylmethionine:tRNA ribosyltransferase-isomerase (EC 2.4.99.17). Genes: queA (GCM10010978_01640, A0A8J2ZPP9)
  7-aminomethyl-7-carbaguanosine(34) in tRNA + S-adenosyl-L-methionine = epoxyqueuosine(34) in tRNA + adenine + L-methionine + 2 H(+) [RHEA:32155]

Pathway: tRNA-queuosine biosynthesis (trna modification) in Compostibacillus humi.
